# Taf5l
Organism: Mus musculus (translated from human by orthology)
Evidence: text mining, prediction, high-throughput screens or automatic expansion of pathway diagrams; not curated as such by hand
Identifier: Q91WQ5
Protein name: TAF5-like RNA polymerase II p300/CBP-associated factor-associated factor 65 kDa subunit 5L

Text-mined or predicted regulation:
Transcription factors without a cited paper, each regulates transcription of Taf5l: E2f2 [RegNetwork, TRED, DoRothEA confidence D]; Myc, Sin3a [ENCODE-proximal]; Snapc4 [ReMap, DoRothEA confidence D]; Znf263 [ENCODE-proximal, PAZAR, DoRothEA confidence D]